Subunit: SPATA31D3
Organism: Homo sapiens

Predicted complexes listed under this subunit:
SPATA31D3, ROM1, MICB, MICA [hu.MAP3]